Protoheme biosynthesis in Pelagomonas calceolata

Class: Porphyrin-containing compound metabolism. Proteins placed by automatic annotation (unreviewed entries).

Sub-pathway: protoheme from protoporphyrin-IX
Step 1 of 1: protoporphyrin ferrochelatase (EC 4.98.1.1). Genes: PECAL_6P18360 (A0A8J2T384)
  heme b + 2 H(+) = protoporphyrin IX + Fe(2+) [RHEA:22584]
